Organism: Glycine soja
Source: PlantRegMap
Method: promoter motif matches that lie in conserved elements or pass the FunTFBS conservation filter

Targets with a functional binding site (FunTFBS) (18):
glysoja_005960, glysoja_028687, glysoja_002405, glysoja_018275, glysoja_005346, glysoja_042087, glysoja_047635, glysoja_032990, glysoja_041488, glysoja_006030, glysoja_028279, glysoja_032819, glysoja_045295, glysoja_049827, glysoja_005814, glysoja_017650, glysoja_031925, glysoja_048230

Targets with a motif in a conserved element (30):
glysoja_037962, glysoja_046278, glysoja_040884, glysoja_031892, glysoja_015847, glysoja_001708, glysoja_048951, glysoja_043653, glysoja_014369, glysoja_038823, glysoja_033849, glysoja_021492, glysoja_004124, glysoja_012220, glysoja_020578, glysoja_016758, glysoja_020591, glysoja_004953, glysoja_024322, glysoja_018552, glysoja_015272, glysoja_003527, glysoja_022831, glysoja_007382, glysoja_004698,
glysoja_028308, glysoja_042541, glysoja_016970, glysoja_014374, glysoja_031560

Regulon: glysoja_011185 targets
